A KEGG organism pathway
Organism: Shewanella pealeana (Prokaryotes > Bacteria > other Gammaproteobacteria > Shewanella)
Derived from the reference map by orthology, which does not show that the pathway is active here.

Reactions
- Palmitoyl-CoA => Hexadecanoic acid. Palmitoyl-CoA + H2O <=> CoA + Hexadecanoic acid (R01274, EC 3.1.2.2, 3.1.2.20, 3.1.2.-). Catalysed by acyl-CoA thioesterase I: Spea_1660, Spea_3205; acyl-CoA thioesterase II: Spea_2791.
- Stearoyl-CoA => Oleoyl-CoA. Stearoyl-CoA + 2 Ferrocytochrome b5 + Oxygen + 2 H+ <=> Oleoyl-CoA + 2 Ferricytochrome b5 + 2 H2O (R02222, EC 1.14.19.1). Catalysed by stearoyl-CoA desaturase (Delta-9 desaturase): Spea_0162.
- Palmitoyl-CoA => Palmitoleoyl-CoA. Palmitoyl-CoA + 2 Ferrocytochrome b5 + Oxygen + 2 H+ <=> Palmitoleoyl-CoA + 2 Ferricytochrome b5 + 2 H2O (R12173, EC 1.14.19.1). Catalysed by stearoyl-CoA desaturase (Delta-9 desaturase): Spea_0162.

The pathway described above: Biosynthesis of unsaturated fatty acids - Shewanella pealeana
KEGG pathway spl01040
Class: Metabolism > Lipid metabolism
